D-alanine biosynthesis in Comamonas antarctica

Class: Amino-acid biosynthesis. Proteins placed by automatic annotation (unreviewed entries).

Sub-pathway: D-alanine from L-alanine
Step 1 of 1: alanine racemase (EC 5.1.1.1). Genes: alr (HUK68_18365, A0A6N1X5G5), alr (HUK68_22760, A0A6N1X8N2)
  L-alanine = D-alanine [RHEA:20249]
